UDP-alpha-D-glucuronate biosynthesis in Endocarpon pusillum

Class: Nucleotide-sugar biosynthesis. Proteins placed by automatic annotation (unreviewed entries).

Sub-pathway: UDP-alpha-D-glucuronate from UDP-alpha-D-glucose
Step 1 of 1: UDP-glucose 6-dehydrogenase (EC 1.1.1.22). Genes: GJ744_007496 (A0A8H7E7J4)
  UDP-alpha-D-glucose + 2 NAD(+) + H2O = UDP-alpha-D-glucuronate + 2 NADH + 3 H(+) [RHEA:23596]
